A KEGG organism pathway
Organism: Ipomoea triloba (trilobed morning glory) (Eukaryotes > Plants > Eudicots > Morning-glory family)
Genes are placed on KEGG's reference pathway by orthology. The organism may not use every step.

Genes:
  116009768: single-stranded DNA-binding protein, mitochondrial isoform X1 [K03111]
  116001174: DNA polymerase I A, chloroplastic/mitochondrial-like [K02335; EC 2.7.7.7]
  116023268: replication protein A 70 kDa DNA-binding subunit A [K07466]
  115998866: replication protein A 70 kDa DNA-binding subunit A [K07466]
  116009334: replication protein A 70 kDa DNA-binding subunit B-like [K07466]
  116025371: proliferating cell nuclear antigen [K04802]
  115996814: DNA replication ATP-dependent helicase/nuclease JHS1 isoform X1 [K10742; EC 5.6.2.3, 3.1.-.-]
  116031715: flap endonuclease 1 isoform X1 [K04799; EC 3.1.-.-]
  116017009: DNA ligase 1 [K10747; EC 6.5.1.1, 6.5.1.6, 6.5.1.7]
  116018769: DNA polymerase alpha catalytic subunit [K02320; EC 2.7.7.7]
  116027637: DNA polymerase alpha subunit B [K02321]
  115999914: DNA primase small subunit-like [K02684; EC 2.7.7.102]
  115999943: DNA primase small subunit-like [K02684; EC 2.7.7.102]
  116025711: probable DNA primase large subunit [K02685]
  116031032: DNA polymerase delta catalytic subunit [K02327; EC 2.7.7.7]
  116030198: DNA polymerase delta small subunit [K02328]
  116021792: uncharacterized protein LOC116021792 [K03504]
  116011305: uncharacterized protein LOC116011305 [K03504]
  116016999: uncharacterized protein LOC116016999 [K03505]
  116004969: DNA polymerase epsilon catalytic subunit A-like [K02324; EC 2.7.7.7]
  115997504: DNA polymerase epsilon subunit B [K02325; EC 2.7.7.7]
  116024781: DNA polymerase epsilon subunit 3 [K02326; EC 2.7.7.7]
  116000889: DNA replication licensing factor MCM2 [K02540; EC 5.6.2.3]
  116031998: DNA replication licensing factor MCM3 homolog 2 isoform X1 [K02541; EC 5.6.2.3]
  116003580: DNA replication licensing factor MCM4 [K02212; EC 5.6.2.3]
  116024723: DNA replication licensing factor MCM5 [K02209; EC 5.6.2.3]
  115998152: DNA replication licensing factor MCM6 [K02542; EC 5.6.2.3]
  116005615: DNA replication licensing factor MCM7 [K02210; EC 5.6.2.3]
  116030370: replication protein A 32 kDa subunit B isoform X1 [K10739]
  116012768: replication protein A 32 kDa subunit A-like isoform X1 [K10739]
  116012770: replication protein A 32 kDa subunit B-like isoform X1 [K10739]
  116013178: replication protein A 32 kDa subunit A-like [K10739]
  116007115: replication protein A 14 kDa subunit B-like [K10740]
  116025503: replication factor C subunit 1 [K10754]
  116020797: replication factor C subunit 2 isoform X1 [K10755]
  116001632: replication factor C subunit 2 [K10755]
  116033970: uncharacterized protein LOC116033970 [K10756]
  116006883: replication factor C subunit 3 [K10756]
  116022592: replication factor C subunit 3 [K10756]
  115998677: uncharacterized protein LOC115998677 isoform X1 [K10756]
  115999827: ribonuclease H2 subunit A [K10743; EC 3.1.26.4]
  116021744: ribonuclease H2 subunit B [K10744]
  116032944: uncharacterized protein C12B10.15c [K10745]

This pathway is DNA replication - Ipomoea triloba (trilobed morning glory).
KEGG pathway itr03030
Class: Genetic Information Processing > Replication and repair

A complex network of interacting proteins and enzymes is required for DNA replication. Generally, DNA replication follows a multistep enzymatic pathway. At the DNA replication fork, a DNA helicase (DnaB or MCM complex) precedes the DNA synthetic machinery and unwinds the duplex parental DNA in cooperation with the SSB or RPA. On the leading strand, replication occurs continuously in a 5 to 3 direction, whereas on the lagging strand, DNA replication occurs discontinuously by synthesis and joining of short Okazaki fragments. In prokaryotes, the leading strand replication apparatus consists of a DNA polymerase (pol III core), a sliding clamp (beta), and a clamp loader (gamma delta complex). The DNA primase (DnaG) is needed to form RNA primers. Normally, during replication of the lagging-strand DNA template, an RNA primer is removed either by an RNase H or by the 5 to 3 exonuclease activity of DNA pol I, and the DNA ligase joins the Okazaki fragments. In eukaryotes, three DNA polymerases (alpha, delta, and epsilon) have been identified. DNA primase forms a permanent complex with DNA polymerase alpha. PCNA and RFC function as a clamp and a clamp loader. FEN 1 and RNase H1 remove the RNA from the Okazaki fragments and DNA ligase I joins the DNA.
